Organism: Pseudolysobacter antarcticus. Proteins placed by automatic annotation (unreviewed entries).

Sub-pathway: sulfite from sulfate
Step 1 of 3: sulfate adenylyltransferase (EC 2.7.7.4). Genes: cysD (ELE36_04930, A0A411HH20)
  sulfate + ATP + H(+) = adenosine 5'-phosphosulfate + diphosphate [RHEA:18133]
Step 1 of 3: sulfate adenylyltransferase (EC 2.7.7.4); adenylyl-sulfate kinase (EC 2.7.1.25). Genes: cysN (ELE36_04925, A0A411HH93)
  sulfate + ATP + H(+) = adenosine 5'-phosphosulfate + diphosphate [RHEA:18133]
  adenosine 5'-phosphosulfate + ATP = 3'-phosphoadenylyl sulfate + ADP + H(+) [RHEA:24152]
Step 3 of 3: phosphoadenylyl-sulfate reductase (thioredoxin) (EC 1.8.4.8). Genes: cysH (ELE36_06370, A0A411HHN6)
  [thioredoxin]-disulfide + sulfite + adenosine 3',5'-bisphosphate + 2 H(+) = [thioredoxin]-dithiol + 3'-phosphoadenylyl sulfate [RHEA:11724]

Sub-pathway: hydrogen sulfide from sulfite (NADPH route)
Step 1 of 1: assimilatory sulfite reductase (NADPH) (EC 1.8.1.2). Genes: ELE36_06380 (A0A411HHM6), cysI (ELE36_06375, A0A411HHY0)
  hydrogen sulfide + 3 NADP(+) + 3 H2O = sulfite + 3 NADPH + 4 H(+) [RHEA:13801]

Pathway: hydrogen sulfide biosynthesis (sulfur metabolism) in Pseudolysobacter antarcticus.
